Organism: Kalanchoe fedtschenkoi
Source: KfedtschenkoiCyc enzyme list, placed on PMN pathways by enzyme name (computationally predicted pathway/genome database)

Steps:
1. chorismate => prephenate (EC 5.4.99.5)
   enzyme: chorismate mutase, encoded by Kaladp0071s0071, Kaladp0067s0230, Kaladp0648s0006, Kaladp0001s0175
2. prephenate + L-glutamate <=> L-arogenate + 2-oxoglutarate (EC 2.6.1.79)
   no enzyme is linked to this step in the database
3. H+ + L-arogenate => CO2 + H2O + L-phenylalanine (EC 4.2.1.91)
   enzyme: arogenate dehydratase, encoded by Kaladp0010s0129, Kaladp0011s0008, Kaladp0039s0681, Kaladp0056s0109, Kaladp0060s0386, Kaladp0001s0230
4. L-arogenate + NADP+ => L-tyrosine + CO2 + NADPH (EC 1.3.1.78)
   enzyme: arogenate dehydrogenase, encoded by Kaladp0046s0082, Kaladp0064s0012
   follows step 2

Genes (12): Kaladp0071s0071, Kaladp0067s0230, Kaladp0648s0006, Kaladp0001s0175, Kaladp0010s0129, Kaladp0011s0008, Kaladp0039s0681, Kaladp0056s0109, Kaladp0060s0386, Kaladp0001s0230, Kaladp0046s0082, Kaladp0064s0012

Pathway name: superpathway of L-phenylalanine and L-tyrosine biosynthesis

Identifier: PWY-3481
Pathway class: Amino Acid Biosynthesis
Sub-pathways: L-phenylalanine biosynthesis II; L-tyrosine biosynthesis II
Evidence in the reference record: computational

Summary (from the reference record of this pathway):
The three aromatic amino acids tryptophan, tyrosine, and phenylalanine are all derived from a common precursor chorismate. In tyrosine and phenylalanine biosynthesis, chorismate is first converted to an intermediate prephenate. There are two possible routes to synthesize phenylalanine or tyrosine from the intermediate prephenate: 1) via arogenate by the activity of prephenate aminotransferase, illustrated here, or 2) via phenylpyruvate by the activity of prephenate dehydratase for phenylalanine synthesis, or via hydroxyphenylpyruvate by the activity of prephenate dehydrogenase for tyrosine synthesis. The latter route has been confirmed in many microorganisms including E.coli and yeast. In fact, the two alternative routes have been reported co-exist in microorganisms. However, compiling evidence suggests that many plants may only employ the arogenate route for phenylalanine and tyrosine synthesis. There is so far no sound evidence support the other route in plants.
